Protein lipoylation via exogenous pathway in Rahnella contaminans

Class: Protein modification. Proteins placed by automatic annotation (unreviewed entries).

Sub-pathway: protein N(6)-(lipoyl)lysine from lipoate
Step 1 of 2: lipoate--protein ligase (EC 6.3.1.20). Genes: lplA (GW579_00250, A0A6M2AX67)
  L-lysyl-[lipoyl-carrier protein] + (R)-lipoate + ATP = N(6)-[(R)-lipoyl]-L-lysyl-[lipoyl-carrier protein] + AMP + diphosphate + H(+) [RHEA:49288]
